Pathway: Folate biosynthesis - Drosophila yakuba
KEGG pathway dya00790
Organism: Drosophila yakuba (Eukaryotes > Animals > Insects > Diptera)
Projected from a reference pathway through KEGG orthologs, so not all of it need apply to this organism.
Class: Metabolism > Metabolism of cofactors and vitamins

[Tetrahydrobiopterin biosynthesis, GTP => BH4 (module M00842, complete in this genome)]
Step 1: GTP => Formamidopyrimidine nucleoside triphosphate. GTP + H2O <=> Formamidopyrimidine nucleoside triphosphate (R00428, EC 3.5.4.16). Catalysed by GTP cyclohydrolase IA: Dyak_GE12177.
Step 2: Formamidopyrimidine nucleoside triphosphate => 2,5-Diaminopyrimidine nucleoside triphosphate. Formamidopyrimidine nucleoside triphosphate + H2O <=> 2,5-Diaminopyrimidine nucleoside triphosphate + Formate (R05046, EC 3.5.4.16). Catalysed by GTP cyclohydrolase IA: Dyak_GE12177.
Step 3: 2,5-Diaminopyrimidine nucleoside triphosphate <=> 2,5-Diamino-6-(5'-triphosphoryl-3',4'-trihydroxy-2'-oxopentyl)-amino-4-oxopyrimidine (R05048, EC 3.5.4.16). Catalysed by GTP cyclohydrolase IA: Dyak_GE12177.
Step 4: 2,5-Diamino-6-(5'-triphosphoryl-3',4'-trihydroxy-2'-oxopentyl)-amino-4-oxopyrimidine => 7,8-Dihydroneopterin 3'-triphosphate. 7,8-Dihydroneopterin 3'-triphosphate + H2O <=> 2,5-Diamino-6-(5'-triphosphoryl-3',4'-trihydroxy-2'-oxopentyl)-amino-4-oxopyrimidine (R04639, EC 3.5.4.16). Catalysed by GTP cyclohydrolase IA: Dyak_GE12177.
Step 5: 7,8-Dihydroneopterin 3'-triphosphate => 6-Pyruvoyltetrahydropterin. 7,8-Dihydroneopterin 3'-triphosphate <=> 6-Pyruvoyltetrahydropterin + Triphosphate (R04286, EC 4.2.3.12). Catalysed by 6-pyruvoyltetrahydropterin/6-carboxytetrahydropterin synthase: Dyak_GE12609.
Step 6: 6-Pyruvoyltetrahydropterin => Tetrahydrobiopterin. Tetrahydrobiopterin + 2 NADP+ <=> 6-Pyruvoyltetrahydropterin + 2 NADPH + 2 H+ (R08208, EC 1.1.1.153). Catalysed by sepiapterin reductase: Dyak_GE17449, Dyak_GE17450.

[Molybdenum cofactor biosynthesis, GTP => molybdenum cofactor (module M00880, complete in this genome)]
Step 1: GTP => (8S)-3',8-Cyclo-7,8-dihydroguanosine 5'-triphosphate. GTP + S-Adenosyl-L-methionine + Reduced acceptor <=> (8S)-3',8-Cyclo-7,8-dihydroguanosine 5'-triphosphate + 5'-Deoxyadenosine + L-Methionine + Acceptor (R09394, EC 4.1.99.22). Catalysed by GTP 3',8-cyclase / cyclic pyranopterin monophosphate synthase: Dyak_GE21783.
Step 2: (8S)-3',8-Cyclo-7,8-dihydroguanosine 5'-triphosphate => Precursor Z. (8S)-3',8-Cyclo-7,8-dihydroguanosine 5'-triphosphate + H2O <=> Precursor Z + Diphosphate (R11372, EC 4.6.1.17). Catalysed by GTP 3',8-cyclase / cyclic pyranopterin monophosphate synthase: Dyak_GE21783.
Step 3: Precursor Z => Molybdopterin. Precursor Z + 2 Thiocarboxy-[sulfur-carrier protein] <=> Molybdopterin + 2 Sulfur-carrier protein (R09395, EC 2.8.1.12). Catalysed by molybdopterin synthase catalytic subunit: Dyak_GE10737.
Step 4: Molybdopterin => Adenylated molybdopterin. ATP + Molybdopterin <=> Diphosphate + Adenylated molybdopterin (R09726, EC 2.7.7.75). Catalysed by gephyrin: Dyak_cin (Dyak_GE16602).
Step 5: Adenylated molybdopterin => Molybdoenzyme molybdenum cofactor. Adenylated molybdopterin + Molybdate <=> Molybdoenzyme molybdenum cofactor + AMP + H2O (R09735, EC 2.10.1.1). Catalysed by gephyrin: Dyak_cin.

[Tetrahydrofolate biosynthesis, GTP => THF (module M00126, partly present)]
Step 1: GTP => Formamidopyrimidine nucleoside triphosphate. Reaction R00428 (Dyak_GE12177), as in step 1 of module M00842.
Step 2: Formamidopyrimidine nucleoside triphosphate => 2,5-Diaminopyrimidine nucleoside triphosphate. Reaction R05046 (Dyak_GE12177), as in step 2 of module M00842.
Step 3: 2,5-Diaminopyrimidine nucleoside triphosphate => 2,5-Diamino-6-(5'-triphosphoryl-3',4'-trihydroxy-2'-oxopentyl)-amino-4-oxopyrimidine. Reaction R05048 (Dyak_GE12177), as in step 3 of module M00842.
Step 4: 2,5-Diamino-6-(5'-triphosphoryl-3',4'-trihydroxy-2'-oxopentyl)-amino-4-oxopyrimidine => 7,8-Dihydroneopterin 3'-triphosphate. Reaction R04639 (Dyak_GE12177), as in step 4 of module M00842.
Step 5: 7,8-Dihydroneopterin 3'-triphosphate => Dihydroneopterin phosphate. Reaction R04638. No gene is listed for this step.
Step 6: Dihydroneopterin phosphate => 7,8-Dihydroneopterin. Reaction R04621. No gene is listed for this step.
* Alternative to steps 5-6: 7,8-Dihydroneopterin 3'-triphosphate => 7,8-Dihydroneopterin. 7,8-Dihydroneopterin 3'-triphosphate + 3 H2O <=> 7,8-Dihydroneopterin + 3 Orthophosphate (R04620, EC 3.1.3.1). Catalysed by alkaline phosphatase: Dyak_GE10917, Dyak_GE11692, Dyak_GE11693, Dyak_GE11694, Dyak_GE13250, Dyak_GE17198, Dyak_GE19286, Dyak_GE20547, Dyak_GE21498, Dyak_GE22333, Dyak_GE22974, Dyak_GE24706, Dyak_GE25027, Dyak_GE25953.
Step 7: 7,8-Dihydroneopterin => 6-(Hydroxymethyl)-7,8-dihydropterin. Reaction R03504. No gene is listed for this step.
Step 8: 6-(Hydroxymethyl)-7,8-dihydropterin => 6-Hydroxymethyl-7,8-dihydropterin diphosphate. Reaction R03503. No gene is listed for this step.
Step 9: From the product of step 7: 6-(Hydroxymethyl)-7,8-dihydropterin => Dihydropteroate. Reaction R03066. No gene is listed for this step.
Step 10: From the product of step 8: 6-Hydroxymethyl-7,8-dihydropterin diphosphate => Dihydropteroate. Reaction R03067. No gene is listed for this step.
Step 11: Dihydropteroate => Dihydrofolate. ATP + Dihydropteroate + L-Glutamate <=> ADP + Orthophosphate + Dihydrofolate (R02237, EC 6.3.2.17). Catalysed by folylpolyglutamate synthase: Dyak_GE14783, Dyak_GE17018.
Step 12: Dihydrofolate <=> Tetrahydrofolate. Tetrahydrofolate + NAD+ <=> Dihydrofolate + NADH + H+ (R00936, EC 1.5.1.3). Catalysed by dihydrofolate reductase: Dyak_GE24403. Alternatively: Tetrahydrofolate + NADP+ <=> Dihydrofolate + NADPH + H+ (R00939, EC 1.5.1.3). Catalysed by dihydrofolate reductase: Dyak_GE24403.

[Further reactions]
* 7,8-Dihydroneopterin 3'-triphosphate => 6-Carboxy-5,6,7,8-tetrahydropterin. 7,8-Dihydroneopterin 3'-triphosphate + H2O <=> 6-Carboxy-5,6,7,8-tetrahydropterin + Acetaldehyde + Triphosphate (R09959, EC 4.1.2.50). Catalysed by 6-pyruvoyltetrahydropterin/6-carboxytetrahydropterin synthase: Dyak_GE12609.
* Dihydrofolate <=> Folate. Dihydrofolate + NAD+ <=> Folate + NADH + H+ (R02235, EC 1.5.1.3). Catalysed by dihydrofolate reductase: Dyak_GE24403.
* Folate => Tetrahydrofolate. Tetrahydrofolate + 2 NAD+ <=> Folate + 2 NADH + 2 H+ (R00937, EC 1.5.1.3). Catalysed by dihydrofolate reductase: Dyak_GE24403.
* Tetrahydrofolate <=> THF-L-glutamate. ATP + Tetrahydrofolate + L-Glutamate <=> ADP + Orthophosphate + THF-L-glutamate (R00942, EC 6.3.2.17). Catalysed by folylpolyglutamate synthase: Dyak_GE14783, Dyak_GE17018.
* Folate => Tetrahydrofolate. Tetrahydrofolate + 2 NADP+ <=> Folate + 2 NADPH + 2 H+ (R00940, EC 1.5.1.3). Catalysed by dihydrofolate reductase: Dyak_GE24403.
* Dihydrofolate <=> Folate. Dihydrofolate + NADP+ <=> Folate + NADPH + H+ (R02236, EC 1.5.1.3). Catalysed by dihydrofolate reductase: Dyak_GE24403.
* 6-Pyruvoyltetrahydropterin => Pyrimidodiazepine. Pyrimidodiazepine + Glutathione disulfide + H2O <=> 6-Pyruvoyltetrahydropterin + 2 Glutathione (R03984, EC 1.5.4.1). Catalysed by pyrimidodiazepine synthase: Dyak_GE20749.
* 6-Pyruvoyltetrahydropterin => 6-Lactoyl-5,6,7,8-tetrahydropterin. 6-Lactoyl-5,6,7,8-tetrahydropterin + NADP+ <=> 6-Pyruvoyltetrahydropterin + NADPH + H+ (R04285, EC 1.1.1.21). Catalysed by aldehyde reductase: Dyak_GE14627, Dyak_GE20116, Dyak_GE20194, Dyak_GE20195, Dyak_GE20663, Dyak_GE20664, Dyak_GE24510.
* 6-Lactoyl-5,6,7,8-tetrahydropterin => Tetrahydrobiopterin. Tetrahydrobiopterin + NADP+ <=> 6-Lactoyl-5,6,7,8-tetrahydropterin + NADPH + H+ (R01813, EC 1.1.1.153). Catalysed by sepiapterin reductase: Dyak_GE17449, Dyak_GE17450.
* Tetrahydrobiopterin => 4a-Hydroxytetrahydrobiopterin. L-Phenylalanine + Tetrahydrobiopterin + Oxygen <=> L-Tyrosine + 4a-Hydroxytetrahydrobiopterin (R07211, EC 1.14.16.1). Catalysed by phenylalanine-4-hydroxylase: Dyak_Hn (Dyak_GE21640).
* 4a-Hydroxytetrahydrobiopterin => Dihydrobiopterin. 4a-Hydroxytetrahydrobiopterin <=> Dihydrobiopterin + H2O (R04734, EC 4.2.1.96). Catalysed by 4a-hydroxytetrahydrobiopterin dehydratase: Dyak_GE23874.
* Dihydrobiopterin <=> Tetrahydrobiopterin. Dihydrobiopterin + NADH + H+ <=> Tetrahydrobiopterin + NAD+ (R01793, EC 1.5.1.34). Catalysed by dihydropteridine reductase: Dyak_GE20807.
* Tetrahydrobiopterin => 4a-Hydroxytetrahydrobiopterin. L-Tyrosine + Tetrahydrobiopterin + Oxygen <=> 3,4-Dihydroxy-L-phenylalanine + 4a-Hydroxytetrahydrobiopterin (R07212, EC 1.14.16.2). Catalysed by tyrosine 3-monooxygenase: Dyak_GE20472.
* Tetrahydrobiopterin => 4a-Hydroxytetrahydrobiopterin. L-Tryptophan + Tetrahydrobiopterin + Oxygen <=> 5-Hydroxy-L-tryptophan + 4a-Hydroxytetrahydrobiopterin (R07213, EC 1.14.16.4). Catalysed by tryptophan 5-monooxygenase: Dyak_GE20982.
* Dihydrobiopterin <=> Tetrahydrobiopterin. Dihydrobiopterin + NADPH + H+ <=> Tetrahydrobiopterin + NADP+ (R01794, EC 1.5.1.34). Catalysed by dihydropteridine reductase: Dyak_GE20807.
* 7,8-Dihydrobiopterin => Tetrahydrobiopterin. Tetrahydrobiopterin + NADP+ <=> 7,8-Dihydrobiopterin + NADPH + H+ (R11765, EC 1.5.1.3). Catalysed by dihydrofolate reductase: Dyak_GE24403.
* Sepiapterin => 7,8-Dihydrobiopterin. 7,8-Dihydrobiopterin + NADP+ <=> Sepiapterin + NADPH + H+ (R02975, EC 1.1.1.153). Catalysed by sepiapterin reductase: Dyak_GE17449, Dyak_GE17450.
* 6-Pyruvoyltetrahydropterin => 6-(1'-Hydroxy-2'-oxopropyl)-tetrahydropterin. 6-(1'-Hydroxy-2'-oxopropyl)-tetrahydropterin + NADP+ <=> 6-Pyruvoyltetrahydropterin + NADPH + H+ (R11763, EC 1.1.1.153). Catalysed by sepiapterin reductase: Dyak_GE17449, Dyak_GE17450.
* 6-(1'-Hydroxy-2'-oxopropyl)-tetrahydropterin => Tetrahydrobiopterin. Tetrahydrobiopterin + NADP+ <=> 6-(1'-Hydroxy-2'-oxopropyl)-tetrahydropterin + NADPH + H+ (R11764, EC 1.1.1.21). Catalysed by aldehyde reductase: Dyak_GE14627, Dyak_GE20116, Dyak_GE20194, Dyak_GE20195, Dyak_GE20663, Dyak_GE20664, Dyak_GE24510.
* Molybdoenzyme molybdenum cofactor => Thio-molybdenum cofactor. Molybdoenzyme molybdenum cofactor + L-Cysteine + Reduced acceptor + H+ <=> Thio-molybdenum cofactor + L-Alanine + H2O + Acceptor (R11583, EC 2.8.1.9). Catalysed by molybdenum cofactor sulfurtransferase: Dyak_GE17883.
* THF-polyglutamate <=> THF-polyglutamate. ATP + THF-polyglutamate(n) + L-Glutamate <=> ADP + Orthophosphate + THF-polyglutamate(n+1) (R04241, EC 6.3.2.17). Catalysed by folylpolyglutamate synthase: Dyak_GE14783, Dyak_GE17018.
* THF-polyglutamate => Tetrahydrofolate. THF-polyglutamate + (n-1) H2O <=> Tetrahydrofolate + (n-1) L-Glutamate (R04242, EC 3.4.19.9). Catalysed by gamma-glutamyl hydrolase: Dyak_GE19534, Dyak_GE19535, Dyak_GE23118, Dyak_GE23119.

[Compounds on the reference map, across all species]
GTP; Tetrahydrofolate; Chorismate; Glycolaldehyde; Dihydrobiopterin; Tetrahydrobiopterin; Dihydrofolate; Folate; 4-Aminobenzoate; Dihydropteroate; 5,6,7,8-Tetrahydromethanopterin; 6-(Hydroxymethyl)-7,8-dihydropterin; THF-polyglutamate; 6-Pyruvoyltetrahydropterin; 6-Lactoyl-5,6,7,8-tetrahydropterin; 6-Hydroxymethyl-7,8-dihydropterin diphosphate; 7,8-Dihydroneopterin; 7,8-Dihydroneopterin 3'-triphosphate; Formamidopyrimidine nucleoside triphosphate; 2,5-Diaminopyrimidine nucleoside triphosphate; Molybdopterin; Dihydroneopterin phosphate; Neopterin; 7,8-Dihydromethanopterin; 2,5-Diamino-6-(5'-triphosphoryl-3',4'-trihydroxy-2'-oxopentyl)-amino-4-oxopyrimidine; 6-(3'-Triphosphoryl-1'-methylglyceryl)-7-methyl-7,8-dihydrobiopterin; THF-L-glutamate; 4-Amino-4-deoxychorismate; 7-Cyano-7-carbaguanine; 7-Aminomethyl-7-carbaguanine; Precursor Z; 6-Carboxy-5,6,7,8-tetrahydropterin; 7-Carboxy-7-carbaguanine

[Modules complete in this genome]
* Tetrahydrobiopterin biosynthesis, GTP => BH4 (M00842)
* Molybdenum cofactor biosynthesis, GTP => molybdenum cofactor (M00880)
